Organism: Marchantia polymorpha
Source: MapMan bin assignment (MapMan store resource 538)

Genes assigned to this bin (1):
- mapoly0095s0003

MapMan bin: Protein homeostasis > autophagy > phagophore expansion > membrane shuttling > ATG9-transport factor (ATG27)
Identifier: 19.3.3.5.2
Parent bin: Protein homeostasis > autophagy > phagophore expansion > membrane shuttling
